Phospholipid metabolism in Leptospira alexanderi serovar Manhao 3 str. L 60

Class: Lipid metabolism. Proteins placed by automatic annotation (unreviewed entries).

Member: acyl phosphate:glycerol-3-phosphate acyltransferase (EC 2.3.1.275). Genes: plsY (LEP1GSC062_1207, V6HYE4)
  an acyl phosphate + sn-glycerol 3-phosphate = a 1-acyl-sn-glycero-3-phosphate + phosphate [RHEA:34075]
Member: phosphate acyltransferase (EC 2.3.1.274). Genes: plsX (LEP1GSC062_0795, V6I962)
  a fatty acyl-[ACP] + phosphate = an acyl phosphate + holo-[ACP] [RHEA:42292]
